Organism: Physcomitrium patens
Source: MapMan bin assignment (PLAZA 5.0)

Genes assigned to this bin (1):
- LOC112273116 (protein DEFECTIVE IN EXINE FORMATION 1)

MapMan bin: Cell wall organisation > sporopollenin > exine wall formation > exine patterning factor (DEX1)
Identifier: 21.8.3.1
Parent bin: Cell wall organisation > sporopollenin > exine wall formation
